Metabolic network seed_Opt83332_1 of Mycobacterium tuberculosis (strain ATCC 25618 / H37Rv): one group of reactions.

- S-Adenosyl-L-homocysteine homocysteinylribohydrolase (rxn00143): S-adenosyl-L-homocysteine + H2O <=> S-(5-deoxy-D-ribos-5-yl)-L-homocysteine + adenine [cytoplasm]. Genes: peg.91
- Methylthioadenosine methylthioribohydrolase (rxn01021): S-methyl-5'-thioadenosine + H2O <=> adenine + 5-(methylsulfanyl)-D-ribose [cytoplasm]. Genes: peg.91
- Guanosine ribohydrolase (rxn01226): guanosine + H2O <=> D-ribose + guanine [cytoplasm]. Genes: peg.3396
- Inosine ribohydrolase (rxn01299): inosine + H2O <=> D-ribose + hypoxanthine [cytoplasm]. Genes: peg.3396
- Xanthosine ribohydrolase (rxn01545): xanthosine + H2O <=> D-ribose + xanthine [cytoplasm]. Genes: peg.3396
- Adenosine ribohydrolase (rxn00927): adenosine + H2O <=> D-ribose + adenine [cytoplasm]. Genes: peg.3396

Group: Hydrolases: glycosylases (EC 3.2)
